2796361.3 (emmamglass/ProbioticsAndWomensHealth): Phenylalanine, tyrosine and tryptophan biosynthesis
Organism: Kingella bonacorsii
19 reactions and 23 genes.
The model file names no subsystems; reactions are grouped by the subsystem or pathway that their identifiers have in BiGG, VMH, KEGG or MetaCyc, so a group may be only a fragment of its pathway.
Identifiers like koa:H3L93_03420 are KEGG genes, often of other species, which seem to stand in for this genome's matching genes.

- Shikimate + NADP ⇌ NADPH + H+ + 3-Dehydroshikimate in the cytosol. Shikimate 5-Dehydrogenase (EC 1.1.1.25, 1.1.1.282), encoded by koa:H3L93_03420 or koa:H3L93_11425.
- 5-Dehydroquinate ⇌ 3-Dehydroshikimate + H2O in the cytosol. 3-DEHYDROQUINATE-DEHYDRATASE-RXN (EC 4.2.1.10), encoded by koa:H3L93_11420.
- Pretyrosine + Oxaloacetate ⇌ Prephenate + L-Aspartate in the cytosol. L-arogenate:2-oxoglutarate aminotransferase (EC 2.6.1.57, 2.6.1.78), encoded by koa:H3L93_05605.
- H+ + Prephenate → H2O + CO2 + Phenylpyruvate in the cytosol. Prephenate Dehydratase (EC 4.2.1.51, 4.2.1.91), encoded by pru:PRU_0284 or koa:H3L93_07845 or bbay:A4V04_08065 or dho:Dia5BBH33_14200.
- NAD + Prephenate → NADH + CO2 + p-hydroxyphenylpyruvate in the cytosol. Prephenate Dehydrogenase (EC 1.3.1.12), encoded by koa:H3L93_09880.
- H+ + Pretyrosine → H2O + CO2 + L-Phenylalanine in the cytosol. L-Arogenate hydro-lyase (decarboxylating) (EC 4.2.1.51, 4.2.1.91), encoded by pru:PRU_0284 or koa:H3L93_07845 or bbay:A4V04_08065 or dho:Dia5BBH33_14200.
- H2O + Phosphoenolpyruvate + D-Erythrose4-phosphate → DAHP + Phosphate in the cytosol. Dahpsyn-Rxn.N (EC 2.5.1.54, 4.1.2.15), encoded by koa:H3L93_07855 or koa:H3L93_11385.
- DAHP → Phosphate + 5-Dehydroquinate in the cytosol. 3-Dehydroquinate-Synthase-Rxn.D (EC 4.2.3.4), encoded by koa:H3L93_02815.
- ATP + Shikimate ⇌ ADP + H+ + 3-phosphoshikimate in the cytosol. ATP:shikimate 3-phosphotransferase (EC 2.7.1.71), encoded by koa:H3L93_02810.
- 3-phosphoshikimate + Phosphoenolpyruvate → Phosphate + 5-O--1-Carboxyvinyl-3-phosphoshikimate in the cytosol. 3-Phosphoshikimate 1-Carboxyvinyltransferase (EC 2.5.1.19), encoded by koa:H3L93_09890.
- 5-O--1-Carboxyvinyl-3-phosphoshikimate → Phosphate + Chorismate in the cytosol. Chorismate Synthase (EC 4.2.3.5), encoded by koa:H3L93_05035.
- Chorismate + L-Glutamine → Pyruvate + L-Glutamate + H+ + Anthranilate in the cytosol. ANS (EC 4.1.3.27), encoded by koa:H3L93_09985 or koa:H3L93_04685.
- Anthranilate + PRPP → PPi + N-5-phosphoribosyl-anthranilate + H+ in the cytosol. ANPRT (EC 2.4.2.18), encoded by daa:AKL17_1428 or koa:H3L93_06195.
- N-5-phosphoribosyl-anthranilate ⇌ 1-(2-carboxyphenylamino)-1-deoxyribulose 5-phosphate in the cytosol. Pra Isomerase (EC 5.3.1.24), encoded by koa:H3L93_05795.
- H+ + 1-(2-carboxyphenylamino)-1-deoxyribulose 5-phosphate → Indoleglycerol phosphate + H2O + CO2 in the cytosol. 1-(2-Carboxyphenylamino)-1-deoxy-D-ribulose-5-phosphate (EC 4.1.1.48), encoded by koa:H3L93_03955.
- Indoleglycerol phosphate ⇌ indol + Glyceraldehyde3-phosphate in the cytosol. (1S,2R)-1-C-(Indol-3-Yl)Glycerol 3-Phosphate D-Glyceraldehyde-3-Phosphate-Lyase (EC 4.1.2.8, 4.2.1.20), encoded by koa:H3L93_00945 or koa:H3L93_03785.
- L-Serine + indol → L-Tryptophan + H2O in the cytosol. L-Serine hydro-lyase (adding indoleglycerol-phosphate) (EC 4.2.1.122, 4.2.1.20), encoded by koa:H3L93_00945 or koa:H3L93_03785.
- NH3 + Chorismate → H2O + Pyruvate + H+ + Anthranilate in the cytosol. Chorismate Pyruvate-Lyase (Amino-Accepting; Anthranilate-Forming) (EC 4.1.3.27), encoded by koa:H3L93_09985 or koa:H3L93_04685.
- Chorismate → Prephenate in the cytosol. Chorismate Mutase (EC 5.4.99.5), encoded by koa:H3L93_07845.

Genes: daa:AKL17_1428, koa:H3L93_06195, koa:H3L93_11420, koa:H3L93_09985, koa:H3L93_04685, koa:H3L93_03420, koa:H3L93_11425, koa:H3L93_05605, pru:PRU_0284, koa:H3L93_07845, bbay:A4V04_08065, dho:Dia5BBH33_14200, koa:H3L93_07855, koa:H3L93_11385, koa:H3L93_05035, koa:H3L93_09880, koa:H3L93_05795, koa:H3L93_09890, koa:H3L93_03955, koa:H3L93_00945, koa:H3L93_03785, koa:H3L93_02810, koa:H3L93_02815